UMP biosynthesis via salvage pathway in Pseudomonas graminis

Class: Pyrimidine metabolism. Proteins placed by automatic annotation (unreviewed entries).

Sub-pathway: UMP from uracil
Step 1 of 1: uracil phosphoribosyltransferase (EC 2.4.2.9). Genes: upp (FX982_00778, A0A6M8MMK6)
  UMP + diphosphate = 5-phospho-alpha-D-ribose 1-diphosphate + uracil [RHEA:13017]
